Nucleotide metabolism > purines > extracellular ATP > nucleoside hydrolase (NSH3)
Panicum hallii, MapMan bin assignment (PLAZA 5.0)

Identifier: 6.1.6.4
Parent bin: Nucleotide metabolism > purines > extracellular ATP

Genes assigned to this bin (3):
- Pahal.3G284700
- Pahal.3G284600
- Pahal.3G282000
